Isopentenyl diphosphate biosynthesis via DXP pathway in Seinonella peptonophila

Class: Isoprenoid biosynthesis. Proteins placed by automatic annotation (unreviewed entries).

Sub-pathway: isopentenyl diphosphate from 1-deoxy-D-xylulose 5-phosphate
Step 1 of 6: 1-deoxy-D-xylulose-5-phosphate reductoisomerase (EC 1.1.1.267). Genes: dxr (SAMN05444392_11523, A0A1M5AP15)
  2-C-methyl-D-erythritol 4-phosphate + NADP(+) = 1-deoxy-D-xylulose 5-phosphate + NADPH + H(+) [RHEA:13717]
Step 2 of 6: 2-C-methyl-D-erythritol 4-phosphate cytidylyltransferase (EC 2.7.7.60). Genes: ispD (SAMN05444392_107144, A0A1M4YU43)
  2-C-methyl-D-erythritol 4-phosphate + CTP + H(+) = 4-CDP-2-C-methyl-D-erythritol + diphosphate [RHEA:13429]
Step 3 of 6: 4-(cytidine 5'-diphospho)-2-C-methyl-D-erythritol kinase (EC 2.7.1.148). Genes: ispE (SAMN05444392_10731, A0A1M4YM80)
  4-CDP-2-C-methyl-D-erythritol + ATP = 4-CDP-2-C-methyl-D-erythritol 2-phosphate + ADP + H(+) [RHEA:18437]
Step 4 of 6: 2-C-methyl-D-erythritol 2,4-cyclodiphosphate synthase (EC 4.6.1.12). Genes: ispF (SAMN05444392_107145, A0A1M4YU44)
  4-CDP-2-C-methyl-D-erythritol 2-phosphate = 2-C-methyl-D-erythritol 2,4-cyclic diphosphate + CMP [RHEA:23864]
Step 5 of 6: (E)-4-hydroxy-3-methylbut-2-enyl-diphosphate synthase (flavodoxin) (EC 1.17.7.3). Genes: ispG (SAMN05444392_102149, A0A1M4V3G2)
  (2E)-4-hydroxy-3-methylbut-2-enyl diphosphate + oxidized [flavodoxin] + H2O + 2 H(+) = 2-C-methyl-D-erythritol 2,4-cyclic diphosphate + reduced [flavodoxin] [RHEA:43604]
Step 6 of 6: 4-hydroxy-3-methylbut-2-enyl diphosphate reductase (EC 1.17.7.4). Genes: ispH (SAMN05444392_10842, A0A1M4Z569)
  dimethylallyl diphosphate + 2 oxidized [2Fe-2S]-[ferredoxin] + H2O = (2E)-4-hydroxy-3-methylbut-2-enyl diphosphate + 2 reduced [2Fe-2S]-[ferredoxin] + 2 H(+) [RHEA:24825]
  isopentenyl diphosphate + 2 oxidized [2Fe-2S]-[ferredoxin] + H2O = (2E)-4-hydroxy-3-methylbut-2-enyl diphosphate + 2 reduced [2Fe-2S]-[ferredoxin] + 2 H(+) [RHEA:24488]
